MapMan bin: Lipid metabolism > phytosterol metabolism > plant sterol pathway > sterol C-22 desaturase
Species: Zea mays
Database: MapMan bin assignment (MapMan store resource 537)
Identifier: 5.5.1.9
Parent bin: Lipid metabolism > phytosterol metabolism > plant sterol pathway

Genes assigned to this bin (1):
- LOC107305676 (Cytochrome P450 710A1)
